Target: Abca3
Organism: Rattus norvegicus (translated from human by orthology)
Evidence: text mining, prediction, high-throughput screens or automatic expansion of pathway diagrams; not curated as such by hand
Identifier: A0A0G2K1Q8
Protein name: Phospholipid-transporting ATPase ABCA3

Text-mined or predicted regulation:
1. A6HBN7 induces transcription of Abca3 [ExTRI, TFactS, DoRothEA confidence D; PMID 17890326]
2. A6K7B1 induces transcription of Abca3 [TFactS, DoRothEA confidence D; PMID 17890326]
3. Gata6 (Transcription factor GATA-6) induces transcription of Abca3 [TFactS, DoRothEA confidence D; PMID 17890326]
4. Nfatc3 (Nuclear factor of activated T-cells, cytoplasmic 3) induces transcription of Abca3 [ExTRI, TFactS, DoRothEA confidence D; PMID 17890326]
5. Transcription factors without a cited paper, each regulates transcription of Abca3: A0A8I5ZMQ8 [ENCODE-proximal, HOCOMOCO, JASPAR, PAZAR, DoRothEA confidence C]; E2f6, Max, Nrf1 [ENCODE-proximal]; Egr1, Esr1, Fos, Hnf4a, Tal1, Tfap2c [PAZAR, DoRothEA confidence D]